Polycyclic aromatic hydrocarbon degradation - Tabrizicola piscis
KEGG pathway taw00624
Organism: Tabrizicola piscis (Prokaryotes > Bacteria > Alphaproteobacteria > Tabrizicola)
Genes are placed on KEGG's reference pathway by orthology. The organism may not use every step.
Class: Metabolism > Xenobiotics biodegradation and metabolism

## Reactions
4,5-Dihydroxyphthalate => 3,4-Dihydroxybenzoate. 4,5-Dihydroxyphthalate <=> 3,4-Dihydroxybenzoate + CO2 (R01635, EC 4.1.1.55). Catalysed by 4,5-dihydroxyphthalate decarboxylase: EI545_11275.
4-Hydroxyphthalate => 3-Hydroxybenzoate. 4-Hydroxyphthalate <=> 3-Hydroxybenzoate + CO2 (R05375, EC 4.1.1.55). Catalysed by 4,5-dihydroxyphthalate decarboxylase: EI545_11275.
